# Amino acid metabolism > biosynthesis > glutamate family > glutamate-derived amino acids > ornithine > N2-acetylornithine:glutamate acetyltransferase

Organism: Phyllostachys edulis
Source: MapMan bin assignment (PLAZA 5.0)

Genes assigned to this bin (2):
- PH02Gene00149
- PH02Gene18573

Identifier: 4.1.1.1.1.5
Parent bin: Amino acid metabolism > biosynthesis > glutamate family > glutamate-derived amino acids > ornithine
